Organism: Mus musculus
Source: Rat Genome Database disease ontology annotations
Evidence codes: ISO sequence orthology

Genes annotated directly (6):
- Bcl10 (B cell leukemia/lymphoma 10): ISO from ClinVar
- Fgfr3 (fibroblast growth factor receptor 3): ISO from ClinVar PMID:10053006
- Gstp1 (glutathione S-transferase, pi 1): ISO PMID:9111193
- Kit (Kit proto-oncogene receptor tyrosine kinase): ISO from ClinVar PMID:25741868
- Slco1b2 (solute carrier organic anion transporter family, member 1b2): ISO PMID:21625523
- Stk11 (serine/threonine kinase 11): ISO from ClinVar PMID:25741868

Further genes annotated to more specific terms (166):
Grip2, Fn1, Icosl, Zar1l, Irak1, Hacl1, Gsto1, Tert, Arpc1a, Cdc123, Heatr3, Rad51ap1, Pou5f1, Cd109, Spam1, Hgf, Eif6, Obscn, Fancm, Cct2, Atp2a1, Itgb4, 1700034J05Rik, Itgae, Pgam5,
Tead2, Dgkz, Rnf19b, Mlkl, Troap, Nipbl, Sycp1, Il2rb, Apbb2, Cp, Ddx54, Kdm3b, Vhl, Exosc10, Marf1, Klhl1, Usp9x, Trmu, Lonp1, Zwilch, Ace, Vars2, Mdc1, Osgin2, Atp11c,
Recql4, Lrch4, Slc9a6, Zyg11a, Med23, Parp6, Rps23, Fggy, Usp34, Akt1, Neb, Slc35b4, Rptor, Ergic2, Smarcad1, Ik, Auts2, Ift81, Ddx47, Chd1, Ddx6, Gnas, B3galt5, Aldh7a1, Tenm3,
Mif4gd, Pkmyt1, Lama1, Prodh, Zc3h7a, Vangl1, Dus3l, Dcun1d1, Tox4, Ciao1, Prkd3, Pde2a, Snrpa1, Fyb1, Slc39a7, Vps72, Dpy19l2, Klhdc4, Arl5c, Engase, Otop1, Tdg, Fcgr4, Dnm2, Tcf19,
Myom3, Gabrr1, Ptpn11, Fgd4, Myo3a, Gcnt1, Slc35e1, Muc17, Dmd, Cacybp, Zfp384, Elp5, Selenoi, Haus6, Uba3, Dennd3, Mertk, Ncapd2, Dicer1, Abcc5, Trdmt1, Mia2, Rgs4, Tectb, Ddb1,
R3hcc1l, Fubp1, Nup62cl, Ppp1r10, Dnaja1, Tpgs2, Cchcr1, Myd88, Pola1, Chaf1a, Zpbp, Nptxr, Mfn2, Trip12, Ptcd3, Mindy3, Otub1, Atg4b, Tbc1d15, Stau2, CK137956, Fcgrt, Ero1b, Eif4b, Dis3l,
Scn7a, Arid5b, Slc16a9, Thoc5, Akt2, Macf1, Cul2, Ntng1, Camsap3, Kdm5b, Il17rb, C1s1, Hsp90ab1, Tusc3, Sat1, Birc6

Disease: testicular cancer
A male reproductive system cancer that is located in the testicles.
Identifier: DOID:2998
Synonyms: cancer of testis; cancer of the testes; childhood neoplasm of the testis; malignant tumor of testis; pediatric testicular neoplasm; testicular cancers
Parent terms: is a endocrine gland cancer; is a male reproductive organ cancer; is a Testicular Neoplasms
Child terms with annotated genes: testicular lymphoma (1); testicular granulosa cell tumor (4); testicular germ cell cancer (164)
